AGORA2 Actinomyces oris T14V: Nucleotide salvage pathway
Organism: Actinomyces oris T14V
4 reactions and 4 genes.

reaction | equation | compartment | EC | gene rule | PMID
ADPT: Adenine Phosphoribosyltransferase | Adenine + 5-Phospho-alpha-D-ribose 1-diphosphate -> AMP + Diphosphate | cytosol | 2.4.2.7, 2.4.2.8 | Actinomyces_oris_T14V__.RAST.CDS.2257 | -
GUAPRT: Guanine Phosphoribosyltransferase | Guanine + 5-Phospho-alpha-D-ribose 1-diphosphate -> GMP + Diphosphate | cytosol | 2.4.2.22, 2.4.2.7, 2.4.2.8 | Actinomyces_oris_T14V__.RAST.CDS.586 | -
HXPRT: Hypoxanthine Phosphoribosyltransferase (Hypoxanthine) | Hypoxanthine + 5-Phospho-alpha-D-ribose 1-diphosphate -> IMP + Diphosphate | cytosol | 2.4.2.8 | Actinomyces_oris_T14V__.RAST.CDS.586 | -
UPPRT: uracil phosphoribosyltransferase | 5-Phospho-alpha-D-ribose 1-diphosphate + uracil -> Diphosphate + UMP | cytosol | 2.4.2.9 | Actinomyces_oris_T14V__.RAST.CDS.2303 and (Actinomyces_oris_T14V__.RAST.CDS.892 or Actinomyces_oris_T14V__.RAST.CDS.2303) | -